Organism: Triticum turgidum
Source: MapMan bin assignment (PLAZA 5.0)

Genes assigned to this bin (9):
TRITD1Av1G127450, TRITD1Bv1G122960, TRITD1Bv1G183720, TRITD4Av1G026970, TRITD4Av1G188350, TRITD4Bv1G018200, TRITD4Bv1G142770, TRITD7Av1G050360, TRITD7Bv1G024640

MapMan bin: Multi-process regulation > phosphatidylinositol and inositol phosphate system > biosynthesis > inositol phosphate kinase activities > inositol polyphosphate kinase (ITPK)
Identifier: 27.5.1.5.3
Parent bin: Multi-process regulation > phosphatidylinositol and inositol phosphate system > biosynthesis > inositol phosphate kinase activities
